Pathway: Glycine, serine and threonine metabolism - Planococcus plakortidis
KEGG pathway ppla00260
Organism: Planococcus plakortidis (Prokaryotes > Bacteria > Bacilli > Planococcus)
Genes are placed on KEGG's reference pathway by orthology. The organism may not use every step.
Class: Metabolism > Amino acid metabolism

## Threonine biosynthesis, aspartate => homoserine => threonine (module M00018, complete in this genome)
(1) L-Aspartate => 4-Phospho-L-aspartate. ATP + L-Aspartate <=> ADP + 4-Phospho-L-aspartate (R00480, EC 2.7.2.4). Catalysed by aspartate kinase: BBI15_02505, BBI15_06600.
(2) 4-Phospho-L-aspartate => L-Aspartate 4-semialdehyde. L-Aspartate 4-semialdehyde + Orthophosphate + NADP+ <=> 4-Phospho-L-aspartate + NADPH + H+ (R02291, EC 1.2.1.11). Catalysed by aspartate-semialdehyde dehydrogenase: BBI15_05145.
(3) L-Aspartate 4-semialdehyde <=> L-Homoserine. L-Homoserine + NAD+ <=> L-Aspartate 4-semialdehyde + NADH + H+ (R01773, EC 1.1.1.3). Catalysed by homoserine dehydrogenase: BBI15_00175, BBI15_06595. Alternatively: L-Homoserine + NADP+ <=> L-Aspartate 4-semialdehyde + NADPH + H+ (R01775, EC 1.1.1.3). Catalysed by homoserine dehydrogenase: BBI15_00175, BBI15_06595.
(4) L-Homoserine => O-Phospho-L-homoserine. ATP + L-Homoserine <=> ADP + O-Phospho-L-homoserine (R01771, EC 2.7.1.39). Catalysed by homoserine kinase: BBI15_06585.
(5) O-Phospho-L-homoserine => L-Threonine. O-Phospho-L-homoserine + H2O <=> L-Threonine + Orthophosphate (R01466, EC 4.2.3.1). Catalysed by threonine synthase: BBI15_06590.

## Glycine cleavage system (module M00621, complete in this genome)
(1) Glycine + Lipoylprotein <=> [Protein]-S8-aminomethyldihydrolipoyllysine + CO2 (R03425, EC 1.4.4.2). Catalysed by glycine cleavage system P protein (glycine dehydrogenase) subunit 1: BBI15_03355; glycine cleavage system P protein (glycine dehydrogenase) subunit 2: BBI15_03360.
(2) [Protein]-S8-aminomethyldihydrolipoyllysine + Tetrahydrofolate <=> Dihydrolipoylprotein + 5,10-Methylenetetrahydrofolate + Ammonia (R04125, EC 2.1.2.10). Catalysed by glycine cleavage system T protein (aminomethyltransferase): BBI15_03350.
(3) Dihydrolipoylprotein => Lipoylprotein. Dihydrolipoylprotein + NAD+ <=> Lipoylprotein + NADH + H+ (R03815, EC 1.8.1.4). Catalysed by dihydrolipoyl dehydrogenase: BBI15_03485, BBI15_05880, BBI15_10750.
(4) From the substrate of step 2: Glycine + Tetrahydrofolate => Ammonia + 5,10-Methylenetetrahydrofolate. Glycine + Tetrahydrofolate + NAD+ <=> 5,10-Methylenetetrahydrofolate + Ammonia + CO2 + NADH + H+ (R01221, EC 1.4.1.27). Catalysed by glycine cleavage system P protein (glycine dehydrogenase) subunit 1: BBI15_03355; glycine cleavage system P protein (glycine dehydrogenase) subunit 2: BBI15_03360; dihydrolipoyl dehydrogenase: BBI15_03485, BBI15_05880, BBI15_10750; glycine cleavage system T protein (aminomethyltransferase): BBI15_03350; glycine cleavage system H protein: BBI15_01440.

## Serine biosynthesis, glycerate-3P => serine (module M00020, partly present)
(1) 3-Phospho-D-glycerate <=> 3-Phosphonooxypyruvate. 3-Phospho-D-glycerate + NAD+ <=> 3-Phosphonooxypyruvate + NADH + H+ (R01513, EC 1.1.1.95). Catalysed by D-3-phosphoglycerate dehydrogenase / 2-oxoglutarate reductase: BBI15_09180.
(2) 3-Phosphonooxypyruvate <=> O-Phospho-L-serine. Reaction R04173. No gene is listed for this step.
(3) O-Phospho-L-serine => L-Serine. O-Phospho-L-serine + H2O <=> L-Serine + Orthophosphate (R00582, EC 3.1.3.3). Catalysed by phosphoserine phosphatase: BBI15_09175.

## Further reactions
  Glycine <=> L-Serine. 5,10-Methylenetetrahydrofolate + Glycine + H2O <=> Tetrahydrofolate + L-Serine (R00945, EC 2.1.2.1). Catalysed by glycine hydroxymethyltransferase: BBI15_08230.
  L-Serine => Pyruvate. L-Serine <=> Pyruvate + Ammonia (R00220, EC 4.3.1.17, 4.3.1.19). Catalysed by L-serine dehydratase: BBI15_05405, BBI15_05410; threonine dehydratase: BBI15_13555, BBI15_16050.
  Ectoine => N(alpha)-Acetyl-L-2,4-diaminobutyrate. Ectoine + H2O <=> N(alpha)-Acetyl-L-2,4-diaminobutyrate (R09800, EC 3.5.4.44). Catalysed by ectoine hydrolase: BBI15_00160.
  L-Cystathionine <=> L-Cysteine. L-Cystathionine + H2O <=> L-Cysteine + Ammonia + 2-Oxobutanoate (R01001, EC 4.4.1.1). Catalysed by cystathionine gamma-lyase / homocysteine desulfhydrase: BBI15_08580.
  5-Hydroxyectoine <=> (2S,3S)-2-Acetamido-3-hydroxy-4-aminobutyrate. 5-Hydroxyectoine + H2O <=> (2S,3S)-2-Acetamido-3-hydroxy-4-aminobutyrate (R13638, EC 3.5.4.44). Catalysed by ectoine hydrolase: BBI15_00160.
  Glycine <=> L-2-Amino-3-oxobutanoic acid. Acetyl-CoA + Glycine <=> CoA + L-2-Amino-3-oxobutanoic acid (R00371, EC 2.3.1.29). Catalysed by glycine C-acetyltransferase: BBI15_08560.
  L-Threonine => 2-Oxobutanoate. L-Threonine <=> 2-Oxobutanoate + Ammonia (R00996, EC 4.3.1.19). Catalysed by threonine dehydratase: BBI15_13555, BBI15_16050.
  L-Serine <=> D-Serine (R00589, EC 5.1.1.10). Catalysed by amino-acid racemase: BBI15_10410.
  D-Serine <=> Pyruvate. D-Serine <=> Pyruvate + Ammonia (R00221, EC 4.3.1.18). Catalysed by D-serine dehydratase: BBI15_05510.
  L-Serine => Phosphatidylserine. CDP-diacylglycerol + L-Serine <=> CMP + Phosphatidylserine (R01800, EC 2.7.8.8). Catalysed by CDP-diacylglycerol---serine O-phosphatidyltransferase: BBI15_02965.
  L-Serine => L-Tryptophan. L-Serine + Indoleglycerol phosphate <=> L-Tryptophan + D-Glyceraldehyde 3-phosphate + H2O (R02722, EC 4.2.1.20). Catalysed by tryptophan synthase alpha chain: BBI15_14210; tryptophan synthase beta chain: BBI15_14205.
  D-Glycerate => 2-Phospho-D-glycerate. D-Glycerate + ATP <=> 2-Phospho-D-glycerate + ADP (R08572, EC 2.7.1.165). Catalysed by glycerate 2-kinase: BBI15_16185.
  2-Phospho-D-glycerate <=> 3-Phospho-D-glycerate (R01518, EC 5.4.2.11, 5.4.2.12). Catalysed by 2,3-bisphosphoglycerate-dependent phosphoglycerate mutase: BBI15_06745; 2,3-bisphosphoglycerate-independent phosphoglycerate mutase: BBI15_01315.

## Modules complete in this genome
  Threonine biosynthesis, aspartate => homoserine => threonine (M00018)
  Glycine cleavage system (M00621)
